D-glycero-D-manno-heptose 7-phosphate biosynthesis in Nitrosococcus oceani ATCC 19707

Class: Carbohydrate biosynthesis. Proteins placed by automatic annotation (unreviewed entries).

Sub-pathway: D-glycero-alpha-D-manno-heptose 7-phosphate and D-glycero-beta-D-manno-heptose 7-phosphate from sedoheptulose 7-phosphate
Step 1 of 1: D-sedoheptulose-7-phosphate isomerase (EC 5.3.1.28). Genes: gmhA (Noc_0354, Q3JE66)
  2 D-sedoheptulose 7-phosphate = D-glycero-alpha-D-manno-heptose 7-phosphate + D-glycero-beta-D-manno-heptose 7-phosphate [RHEA:27489]
